Organism: Medicago truncatula
Source: MapMan bin assignment (PLAZA 5.0)

Regulatory protein (1):
Medtr2g006880

MapMan bin: Lipid metabolism > phytosterol biosynthesis > phytosterol homeostasis
Identifier: 5.5.5
Parent bin: Lipid metabolism > phytosterol biosynthesis
Child terms with annotated genes: Lipid metabolism > phytosterol biosynthesis > phytosterol homeostasis > regulatory protein (HISE1) (1)
